Fanconi anemia pathway - Puntigrus tetrazona (Sumatra barb)
KEGG pathway ptet03460
Organism: Puntigrus tetrazona (Sumatra barb) (Eukaryotes > Animals > Fishes > Cypriniformes)
Projected from a reference pathway through KEGG orthologs, so not all of it need apply to this organism.
Class: Genetic Information Processing > Replication and repair

The Fanconi anemia pathway is required for the efficient repair of damaged DNA, especially interstrand cross-links (ICLs). DNA ICL is directly recognized by FANCM and associated proteins, that recruit the FA core complex. The FA core complex monoubiquitinates FANCD2 and FANCI. The monoubiquitinated FANCD2/FANCI becomes an active form and interacts with a series of DNA repair proteins and facilitates downstream repair pathways. Fanconi anemia is caused by mutations in one of at least 13 FA genes and is characterized by congenital growth abnormalities, bone marrow failure and cancer predisposition.

Interactions and regulation (reference wiring, genes placed by orthology)
* Key: -> activation, -| inhibition, => induced expression, =| repressed expression, --- binding, -+- dissociation, ..> indirect effect, -/- lost interaction, ... state change.
* The complex of 122327321 [ATRIP] + atr phosphorylates fancm, fanca, fancg and fanci
* fancm --- faap24; cenps/cenpx
* faap24 --- telo2
* telo2 -> atr
* the complex of usp1 + wdr48a/wdr48b -| fancl/122356841 [FANCL]
* The complex of fancm + fancg + fancl/122356841 [FANCL] + faap100 + fanca + ube2t + cenps/cenpx + fancc + faap24 + hes4/122346427 [HES1]/122346430 [HES1] + fance + fancf ubiquitinates fanci and fancd2
* fancd2 -> brca2; fan1
* brca2 -> rad51
* fan1 -> the complex of mlh1 + pms2
* the complex of blm + rmi1 + rmi2 + top3a/top3b --- fancm; rpa1/rpa2/rpa3
* brip1 --- the complex of palb2 + brca2
* brip1 -> the complex of mlh1 + pms2
* the complex of palb2 + brca2 -> rad51c

Genes
* rev3l (122324361): DNA polymerase zeta [K02350; EC 2.7.7.7]
* top3a (122336322): DNA topoisomerase 3-alpha isoform X1 [K03165; EC 5.6.2.1]
* top3b (122344670): DNA topoisomerase 3-beta-1 [K03165; EC 5.6.2.1]
* polh (122356530): DNA polymerase eta [K03509; EC 2.7.7.7]
* poli (122345039): DNA polymerase iota [K03510; EC 2.7.7.7]
* polk (122348707): DNA polymerase kappa [K03511; EC 2.7.7.7]
* rev1 (122352051): DNA repair protein REV1 [K03515; EC 2.7.7.-]
* rad51 (122324465): DNA repair protein RAD51 homolog 1 [K04482]
* hes4 (122329321): hairy-related 9 [K06054]
* 122346427: LOW QUALITY PROTEIN: transcription factor HES-1-like [K06054]
* 122346430: transcription factor HES-1-like [K06054]
* atr (122326930): serine/threonine-protein kinase ATR [K06640; EC 2.7.11.1]
* rpa1 (122359351): replication protein A 70 kDa DNA-binding subunit [K07466]
* mlh1 (122357006): DNA mismatch repair protein MLH1 [K08734]
* brca2 (122359442): breast cancer type 2 susceptibility protein [K08775]
* mus81 (122349595): crossover junction endonuclease MUS81 [K08991; EC 3.1.22.-]
* slx4 (122327680): structure-specific endonuclease subunit SLX4 [K10484]
* fancl (122356763): E3 ubiquitin-protein ligase FANCL [K10606; EC 2.3.2.27]
* 122356841: LOW QUALITY PROTEIN: E3 ubiquitin-protein ligase FANCL-like [K10606; EC 2.3.2.27]
* rpa2 (122359835): replication protein A 32 kDa subunit [K10739]
* rpa3 (122323942): replication protein A 14 kDa subunit [K10740]
* 122355289: DNA repair endonuclease XPF-like [K10848; EC 3.1.-.-]
* ercc4 (122355366): DNA repair endonuclease XPF [K10848; EC 3.1.-.-]
* ercc1 (122351155): DNA excision repair protein ERCC-1 [K10849]
* pms2 (122355724): DNA mismatch repair protein PMS2 [K10858]
* rad51c (122352666): RAD51-like protein 2 [K10870]
* fanca (122341151): fanconi anemia group A protein [K10888]
* fancc (122350786): fanconi anemia group C protein [K10890]
* fancd2 (122346413): fanconi anemia group D2 protein [K10891]
* fance (122350189): fanconi anemia group E protein [K10892]
* fancf (122330814): fanconi anemia group F protein [K10893]
* fancg (122344839): fanconi anemia group G protein [K10894]
* fanci (122330934): fanconi anemia group I protein [K10895]
* fancm (122334497): fanconi anemia group M protein [K10896]
* palb2 (122346751): partner and localizer of BRCA2 [K10897]
* faap24 (122330821): fanconi anemia-associated protein [K10898]
* blm (122322980): Bloom syndrome protein homolog isoform X1 [K10901; EC 5.6.2.4]
* 122327321: ATR interacting protein [K10905]
* rmi1 (122351106): RecQ-mediated genome instability protein 1 [K10990]
* faap100 (122355729): fanconi anemia core complex 100 kDa subunit [K10993]
* telo2 (122329637): telomere length regulation protein TEL2 homolog [K11137]
* cenps (122347320): centromere protein S [K11511]
* usp1 (122346503): ubiquitin carboxyl-terminal hydrolase 1 isoform X1 [K11832; EC 3.4.19.12]
* ube2t (122328358): ubiquitin-conjugating enzyme E2 T [K13960; EC 2.3.2.23]
* slx1b (122349560): structure-specific endonuclease subunit SLX1 [K15078; EC 3.6.1.-]
* cenpx (122335574): centromere protein X [K15360]
* wdr48a (122329573): WD repeat-containing protein 48 [K15361]
* wdr48b (122332283): WD repeat-containing protein 48 [K15361]
* brip1 (122358391): fanconi anemia group J protein [K15362; EC 5.6.2.3]
* fan1 (122323226): fanconi-associated nuclease 1 [K15363; EC 3.1.21.-, 3.1.4.1]
* rmi2 (122341680): RecQ-mediated genome instability protein 2 [K15365]
* poln (122348433): DNA polymerase nu [K16618; EC 2.7.7.7]
